L-histidine biosynthesis in Actinomadura craniellae

Class: Amino-acid biosynthesis. Proteins placed by automatic annotation (unreviewed entries).

Sub-pathway: L-histidine from 5-phospho-alpha-D-ribose 1-diphosphate
Step 1 of 9: ATP phosphoribosyltransferase (EC 2.4.2.17). Genes: hisG (DPM19_21235, A0A365H212)
  1-(5-phospho-beta-D-ribosyl)-ATP + diphosphate = 5-phospho-alpha-D-ribose 1-diphosphate + ATP [RHEA:18473]
Step 3 of 9: phosphoribosyl-AMP cyclohydrolase (EC 3.5.4.19); phosphoribosyl-ATP diphosphatase (EC 3.6.1.31). Genes: hisI (DPM19_06375, A0A365HBL1)
  1-(5-phospho-beta-D-ribosyl)-5'-AMP + H2O = 1-(5-phospho-beta-D-ribosyl)-5-[(5-phospho-beta-D-ribosylamino)methylideneamino]imidazole-4-carboxamide [RHEA:20049]
  1-(5-phospho-beta-D-ribosyl)-ATP + H2O = 1-(5-phospho-beta-D-ribosyl)-5'-AMP + diphosphate + H(+) [RHEA:22828]
Step 4 of 9: 1-(5-phosphoribosyl)-5-[(5-phosphoribosylamino)methylideneamino]imidazole-4-carboxamide isomerase (EC 5.3.1.16). Genes: hisA (DPM19_06440, A0A365HBW5)
  1-(5-phospho-beta-D-ribosyl)-5-[(5-phospho-beta-D-ribosylamino)methylideneamino]imidazole-4-carboxamide = 5-[(5-phospho-1-deoxy-D-ribulos-1-ylimino)methylamino]-1-(5-phospho-beta-D-ribosyl)imidazole-4-carboxamide [RHEA:15469]
Step 5 of 9: imidazole glycerol-phosphate synthase (EC 4.3.2.10). Genes: hisF (DPM19_06435, A0A365HBM0)
  5-[(5-phospho-1-deoxy-D-ribulos-1-ylimino)methylamino]-1-(5-phospho-beta-D-ribosyl)imidazole-4-carboxamide + L-glutamine = D-erythro-1-(imidazol-4-yl)glycerol 3-phosphate + 5-amino-1-(5-phospho-beta-D-ribosyl)imidazole-4-carboxamide + L-glutamate + H(+) [RHEA:24793]
Step 5 of 9: imidazole glycerol-phosphate synthase (EC 4.3.2.10); glutaminase (EC 3.5.1.2). Genes: hisH (DPM19_06455, A0A365HBN8)
  5-[(5-phospho-1-deoxy-D-ribulos-1-ylimino)methylamino]-1-(5-phospho-beta-D-ribosyl)imidazole-4-carboxamide + L-glutamine = D-erythro-1-(imidazol-4-yl)glycerol 3-phosphate + 5-amino-1-(5-phospho-beta-D-ribosyl)imidazole-4-carboxamide + L-glutamate + H(+) [RHEA:24793]
  L-glutamine + H2O = L-glutamate + NH4(+) [RHEA:15889]
Step 6 of 9: imidazoleglycerol-phosphate dehydratase (EC 4.2.1.19). Genes: hisB (DPM19_06460, A0A365HBW2)
  D-erythro-1-(imidazol-4-yl)glycerol 3-phosphate = 3-(imidazol-4-yl)-2-oxopropyl phosphate + H2O [RHEA:11040]
Step 7 of 9: histidinol-phosphate transaminase (EC 2.6.1.9). Genes: hisC (DPM19_06465, A0A365HE19)
  L-histidinol phosphate + 2-oxoglutarate = 3-(imidazol-4-yl)-2-oxopropyl phosphate + L-glutamate [RHEA:23744]
Step 8 of 9: histidinol-phosphatase (EC 3.1.3.15). Genes: hisN (DPM19_20280, A0A365H3E2)
  L-histidinol phosphate + H2O = L-histidinol + phosphate [RHEA:14465]
Step 9 of 9: histidinol dehydrogenase (EC 1.1.1.23). Genes: hisD (DPM19_06470, A0A365HBH6)
  L-histidinol + 2 NAD(+) + H2O = L-histidine + 2 NADH + 3 H(+) [RHEA:20641]

Not placed at a step:
Other members. Genes: hisD (DPM19_18835, A0A365H3U3)
